Pyridoxal phosphate biosynthesis in Aequorivita sublithincola DSM 14238

Genome GCF_000265385.1 (Bacteroidota); 4 of 8 orthologous groups present.

- dxs, Deoxyxylulose-5-phosphate synthase (COG1154; EC 2.2.1.7): AEQSU_RS05135 (WP_014781795.1, 592 aa)
  D-glyceraldehyde 3-phosphate + pyruvate + H(+) = 1-deoxy-D-xylulose 5-phosphate + CO2
- pdxA, 4-hydroxy-L-threonine phosphate dehydrogenase PdxA (COG1995; EC 1.1.1.262): AEQSU_RS05600 (WP_014781888.1, 353 aa)
  4-(phosphooxy)-L-threonine + NAD(+) = 3-amino-2-oxopropyl phosphate + CO2 + NADH
- pdxJ, Pyridoxine 5'-phosphate synthase PdxJ (COG0854; EC 2.6.99.2): AEQSU_RS04115 (WP_014781598.1, 237 aa)
  3-amino-2-oxopropyl phosphate + 1-deoxy-D-xylulose 5-phosphate = pyridoxine 5'-phosphate + phosphate + 2 H2O + H(+)
- pdxH, Pyridoxine/pyridoxamine 5'-phosphate oxidase (COG0259; EC 1.4.3.5): AEQSU_RS11830 (WP_014783094.1, 214 aa)
  (1) pyridoxamine 5'-phosphate + O2 + H2O = pyridoxal 5'-phosphate + H2O2 + NH4(+). (2) pyridoxine 5'-phosphate + O2 = pyridoxal 5'-phosphate + H2O2
Not found in this genome: PdxB (COG1052), pdxK (COG2240), SNZ1 (COG0214), SNZ2 (COG0311)
